Organism: Homo sapiens
Evidence: text mining, prediction, high-throughput screens or automatic expansion of pathway diagrams; not curated as such by hand

Text-mined or predicted regulation:
Transcription factors without a cited paper, each regulates transcription of [this gene product]: CEBPA, CTCF, E2F1, ESR1, FOXA1, GATA3, HNF4A, STAT1, TFAP2C [PAZAR, DoRothEA confidence D]

Target: PTPN21
Identifier: Q16825
Protein name: Tyrosine-protein phosphatase non-receptor type 21